AGORA2 Prevotella maculosa OT 289: Pentose phosphate pathway
Organism: Prevotella maculosa OT 289
14 reactions and 11 genes.
Reactions are grouped by the subsystem they have in other AGORA2 strains.

1. Deoxyribokinase, EC 2.7.1.15
   ATP + 2-deoxy-D-ribose → 2-deoxy-D-ribose 5-phosphate(2-) + ADP + H+  (cytoplasm)
   Genes: HMPREF9944_RS08050

2. 2-Deoxy-D-ribose-5-phosphate acetaldehyde-lyase, EC 4.1.2.4
   2-deoxy-D-ribose 5-phosphate(2-) ⇌ Acetaldehyde + Glyceraldehyde 3-phosphate  (cytoplasm)
   Genes: HMPREF9944_RS02895

3. 2-dehydro-3-deoxy-D-gluconate-6-phosphate, EC 4.1.2.14
   2-Dehydro-3-deoxy-D-gluconate 6-phosphate ⇌ Glyceraldehyde 3-phosphate + Pyruvate  (cytoplasm)
   Genes: HMPREF9944_RS12085 and HMPREF9944_RS12085

4. Transketolase, EC 2.2.1.1
   alpha-D-Ribose 5-phosphate + D-xylulose 5-phosphate(2-) ⇌ Glyceraldehyde 3-phosphate + Sedoheptulose 7-phosphate  (cytoplasm)
   Genes: HMPREF9944_RS02325

5. Transketolase, EC 2.2.1.1
   D-Erythrose 4-phosphate + D-xylulose 5-phosphate(2-) ⇌ D-Fructose 6-phosphate + Glyceraldehyde 3-phosphate  (cytoplasm)
   Genes: HMPREF9944_RS02325

6. ATPSedoheptulose 7-phosphate 1-phosphotransferase, EC 2.7.1.11
   ATP + Sedoheptulose 7-phosphate → ADP + H+ + Sedoheptulose 1,7-bisphosphate  (cytoplasm)
   Genes: HMPREF9944_RS01705

7. Sedoheptulose 1,7-bisphosphate D-glyceraldehyde-3-phosphate-lyase, EC 4.1.2.13
   Sedoheptulose 1,7-bisphosphate ⇌ Dihydroxyacetone phosphate + D-Erythrose 4-phosphate  (cytoplasm)
   Genes: HMPREF9944_RS06480

8. Ribokinase, EC 2.7.1.15
   ATP + D-ribose → ADP + H+ + alpha-D-Ribose 5-phosphate  (cytoplasm)
   Genes: HMPREF9944_RS08050

9. Phosphoribosylpyrophosphate Synthetase, EC 2.7.6.1
   ATP + alpha-D-Ribose 5-phosphate ⇌ AMP + H+ + 5-Phospho-alpha-D-ribose 1-diphosphate  (cytoplasm)
   Genes: HMPREF9944_RS11795

10. Ribose-5-Phosphate Isomerase, EC 5.3.1.6
   alpha-D-Ribose 5-phosphate ⇌ D-ribulose 5-phosphate(2-)  (cytoplasm)
   Genes: HMPREF9944_RS02330

11. Ribulose 5-Phosphate 3-Epimerase, EC 5.1.3.1
   D-ribulose 5-phosphate(2-) ⇌ D-xylulose 5-phosphate(2-)  (cytoplasm)
   Genes: HMPREF9944_RS10925

12. D-Ribulokinase, EC 2.7.1.47
   ATP + D-ribulose → ADP + H+ + D-ribulose 5-phosphate(2-)  (cytoplasm)
   Genes: HMPREF9944_RS02315

13. L-ribulokinase (L-ribulose), EC 2.7.1.16
   ATP + L-Ribulose → ADP + H+ + L-Ribulose 5-phosphate  (cytoplasm)
   Genes: HMPREF9944_RS02315

14. Xylulokinase, EC 2.7.1.17
   ATP + D-xylulose → ADP + H+ + D-xylulose 5-phosphate(2-)  (cytoplasm)
   Genes: HMPREF9944_RS01430